Oropetium_20150105_02879 targets
Oropetium thomaeum, PlantRegMap

Method: promoter motif matches that lie in conserved elements or pass the FunTFBS conservation filter

Targets with a functional binding site (FunTFBS) (10):
Oropetium_20150105_02403, Oropetium_20150105_04406, Oropetium_20150105_06005, Oropetium_20150105_06415, Oropetium_20150105_14778, Oropetium_20150105_16123, Oropetium_20150105_16459, Oropetium_20150105_21346, Oropetium_20150105_22935, Oropetium_20150105_23265

Targets with a motif in a conserved element (24):
Oropetium_20150105_01154, Oropetium_20150105_01934, Oropetium_20150105_02581, Oropetium_20150105_02625, Oropetium_20150105_03120, Oropetium_20150105_04443, Oropetium_20150105_05093, Oropetium_20150105_05194, Oropetium_20150105_08056, Oropetium_20150105_08193, Oropetium_20150105_09082, Oropetium_20150105_09350, Oropetium_20150105_09480, Oropetium_20150105_10191, Oropetium_20150105_11662, Oropetium_20150105_12291, Oropetium_20150105_12391, Oropetium_20150105_14765, Oropetium_20150105_17779, Oropetium_20150105_19300, Oropetium_20150105_20471, Oropetium_20150105_20897, Oropetium_20150105_26830, Oropetium_20150105_28418
